S-adenosyl-L-methionine biosynthesis in Thalassobaculum litoreum DSM 18839

Class: Amino-acid biosynthesis. Proteins placed by automatic annotation (unreviewed entries).

Sub-pathway: S-adenosyl-L-methionine from L-methionine
Step 1 of 1: methionine adenosyltransferase (EC 2.5.1.6). Genes: metK (SAMN05660686_02190, A0A8G2BI55), metK (SAMN05660686_03652, A0A8G2BKB8)
  L-methionine + ATP + H2O = S-adenosyl-L-methionine + phosphate + diphosphate [RHEA:21080]
